Organism: Vicingus serpentipes. Proteins placed by automatic annotation (unreviewed entries).

Sub-pathway: (S)-dihydroorotate from bicarbonate
Step 1 of 3: carbamoyl-phosphate synthase (glutamine-hydrolyzing) (EC 6.3.5.5); glutaminase (EC 3.5.1.2). Genes: carA (FRY74_03805, A0A5C6RYU2)
  hydrogencarbonate + L-glutamine + 2 ATP + H2O = carbamoyl phosphate + L-glutamate + 2 ADP + phosphate + 2 H(+) [RHEA:18633]
  L-glutamine + H2O = L-glutamate + NH4(+) [RHEA:15889]
Step 2 of 3: aspartate carbamoyltransferase (EC 2.1.3.2). Genes: pyrB (FRY74_05220, A0A5C6RX86)
  carbamoyl phosphate + L-aspartate = N-carbamoyl-L-aspartate + phosphate + H(+) [RHEA:20013]

Sub-pathway: orotate from (S)-dihydroorotate (quinone route)
Step 1 of 1: dihydroorotate dehydrogenase (quinone) (EC 1.3.5.2). Genes: pyrD (FRY74_04730, A0A5C6RVG6)
  (S)-dihydroorotate + a quinone = orotate + a quinol [RHEA:30187]

Sub-pathway: UMP from orotate
Step 1 of 2: orotate phosphoribosyltransferase (EC 2.4.2.10). Genes: pyrE (FRY74_08615, A0A5C6RU25)
  orotidine 5'-phosphate + diphosphate = orotate + 5-phospho-alpha-D-ribose 1-diphosphate [RHEA:10380]
Step 2 of 2: orotidine-5'-phosphate decarboxylase (EC 4.1.1.23). Genes: pyrF (FRY74_07175, A0A5C6RT24)
  orotidine 5'-phosphate + H(+) = UMP + CO2 [RHEA:11596]

Pathway: UMP biosynthesis via de novo pathway (pyrimidine metabolism) in Vicingus serpentipes.
